One subsystem of EMBL GEMs Oceanibaculum indicum P24, a genome-scale metabolic model of Oceanibaculum indicum P24: 4 reactions and 4 genes.
The model file names no subsystems; reactions are grouped by the subsystem or pathway that their identifiers have in BiGG, VMH, KEGG or MetaCyc, so a group may be only a fragment of its pathway.

1. Glycerol-3-phosphate dehydrogenase (FAD), EC 1.1.99.5
   FAD + Glycerol 3-phosphate → Dihydroxyacetone phosphate + FADH2  (cytosol)
   Genes: WP_008943011.1

2. Inositol 2-dehydrogenase, EC 1.1.1.18
   Myo-Inositol + NAD+ → H+ + NADH + 2-Inosose  (cytosol)
   Genes: WP_008945199.1

3. 3-oxoacid CoA-transferase (Succinyl-CoA: acetoacetate), EC 2.8.3.5
   Acetoacetate + Succinyl-CoA → Acetoacetyl-CoA + Succinate  (cytosol)
   Genes: WP_008944612.1

4. Pyruvate,phosphate dikinase., EC 2.7.9.1
   ATP + Phosphate + Pyruvate → AMP + H+ + Phosphoenolpyruvate + Diphosphate  (cytosol)
   Genes: WP_008943459.1

Genes: WP_008943011.1, WP_008945199.1, WP_008944612.1, WP_008943459.1

Subsystem: Central Metabolism